MapMan bin: Protein homeostasis > ubiquitin-proteasome system > membrane-associated protein degradation > ER-associated protein degradation (ERAD) > delivery to proteasome
Species: Miscanthus sinensis
Database: MapMan bin assignment (PLAZA 5.0)
Identifier: 19.2.4.2.4
Parent bin: Protein homeostasis > ubiquitin-proteasome system > membrane-associated protein degradation > ER-associated protein degradation (ERAD)
Child terms with annotated genes: Protein homeostasis > ubiquitin-proteasome system > membrane-associated protein degradation > ER-associated protein degradation (ERAD) > delivery to proteasome > ubiquitin shuttling factor (RAD23) (6); Protein homeostasis > ubiquitin-proteasome system > membrane-associated protein degradation > ER-associated protein degradation (ERAD) > delivery to proteasome > ubiquitin shuttling factor (DDI1) (1); Protein homeostasis > ubiquitin-proteasome system > membrane-associated protein degradation > ER-associated protein degradation (ERAD) > delivery to proteasome > ubiquitin shuttling factor (DSK2) (4)

Protein homeostasis > ubiquitin-proteasome system > membrane-associated protein degradation > ER-associated protein degradation (ERAD) > delivery to proteasome > ubiquitin shuttling factor (RAD23) (6):
Misin03G170000, Misin04G181300, Misin07G062000, Misin08G061200, Misin18G116400, Misin19G116900

Protein homeostasis > ubiquitin-proteasome system > membrane-associated protein degradation > ER-associated protein degradation (ERAD) > delivery to proteasome > ubiquitin shuttling factor (DDI1) (1):
Misin07G080700

Protein homeostasis > ubiquitin-proteasome system > membrane-associated protein degradation > ER-associated protein degradation (ERAD) > delivery to proteasome > ubiquitin shuttling factor (DSK2) (4):
Misin01G495800, Misin02G504200, Misin01G174100, Misin02G283300
